Pentose phosphate pathway in Bradyrhizobium ivorense

Class: Carbohydrate degradation. Proteins placed by automatic annotation (unreviewed entries).

Sub-pathway: D-ribose 5-phosphate from D-ribulose 5-phosphate (non-oxidative stage)
Step 1 of 1: ribose-5-phosphate isomerase (EC 5.3.1.6). Genes: rpiA (CI1B_42970, A0A508TE16)
  aldehydo-D-ribose 5-phosphate = D-ribulose 5-phosphate [RHEA:14657]

Sub-pathway: D-glyceraldehyde 3-phosphate and beta-D-fructose 6-phosphate from D-ribose 5-phosphate and D-xylulose 5-phosphate (non-oxidative stage)
Step 2 of 3: transaldolase (EC 2.2.1.2). Genes: tal (CI1B_73550, A0A508TV51)
  D-sedoheptulose 7-phosphate + D-glyceraldehyde 3-phosphate = D-erythrose 4-phosphate + beta-D-fructose 6-phosphate [RHEA:17053]

Sub-pathway: D-ribulose 5-phosphate from D-glucose 6-phosphate (oxidative stage)
Step 1 of 3: glucose-6-phosphate dehydrogenase (NADP(+)) (EC 1.1.1.49); glucose-6-phosphate dehydrogenase [NAD(P)(+)] (EC 1.1.1.363). Genes: zwf2 (CI1B_73530, A0A508TUN2)
  D-glucose 6-phosphate + NADP(+) = 6-phospho-D-glucono-1,5-lactone + NADPH + H(+) [RHEA:15841]
Step 2 of 3: 6-phosphogluconolactonase (EC 3.1.1.31). Genes: pgl (CI1B_73520, A0A508TVK4)
  6-phospho-D-glucono-1,5-lactone + H2O = 6-phospho-D-gluconate + H(+) [RHEA:12556]

Not placed at a step:
Other members. Genes: CI1B_73540 (A0A508TVZ4)
